N-acetylmuramate degradation in Coleofasciculus chthonoplastes PCC 7420

Class: Amino-sugar metabolism. Proteins placed by automatic annotation (unreviewed entries).

Member: N-acetylmuramic acid 6-phosphate etherase (EC 4.2.1.126). Genes: murQ (MC7420_7694, B4VJ90)
  N-acetyl-D-muramate 6-phosphate + H2O = N-acetyl-D-glucosamine 6-phosphate + (R)-lactate [RHEA:26410]
